# Steroid biosynthesis - Gemmatimonas aurantiaca
KEGG pathway gau00100
Organism: Gemmatimonas aurantiaca (Prokaryotes > Bacteria > Gemmatimonadota > Gemmatimonas)
Projected from a reference pathway through KEGG orthologs, so not all of it need apply to this organism.
Class: Metabolism > Lipid metabolism

Reactions
* trans,trans-Farnesyl diphosphate => Presqualene diphosphate. 2 trans,trans-Farnesyl diphosphate <=> Diphosphate + Presqualene diphosphate (R00702, EC 2.5.1.21). Catalysed by farnesyl-diphosphate farnesyltransferase: GAU_0461.
* Presqualene diphosphate => Squalene. Presqualene diphosphate + NADPH + H+ <=> Diphosphate + Squalene + NADP+ (R02872, EC 2.5.1.21). Catalysed by farnesyl-diphosphate farnesyltransferase: GAU_0461.
